Organism: Usitatibacter rugosus. Proteins placed by automatic annotation (unreviewed entries).

Sub-pathway: glutaryl-CoA from L-lysine
Step 6 of 6: dihydrolipoyllysine-residue succinyltransferase (EC 2.3.1.61). Genes: sucB (DSM104443_01847, A0A6M4GV60)
  N(6)-[(R)-dihydrolipoyl]-L-lysyl-[protein] + succinyl-CoA = N(6)-[(R)-S(8)-succinyldihydrolipoyl]-L-lysyl-[protein] + CoA [RHEA:15213]

Pathway: L-lysine degradation via saccharopine pathway (amino-acid degradation) in Usitatibacter rugosus.
